Arginine biosynthesis - Homoserinimonas hongtaonis
KEGG pathway salc00220
Organism: Homoserinimonas hongtaonis (Prokaryotes > Bacteria > Actinomycetota > Homoserinimonas)
Derived from the reference map by orthology, which does not show that the pathway is active here.
Class: Metabolism > Amino acid metabolism

[Ornithine-ammonia cycle (module M00978, complete in this genome)]
1) Ammonia => L-Glutamine. ATP + L-Glutamate + Ammonia <=> ADP + Orthophosphate + L-Glutamine (R00253, EC 6.3.1.2). Catalysed by glutamine synthetase: C2138_02795, glnA (C2138_07135), glnA (C2138_07145), C2138_07410.
2) L-Glutamine => Carbamoyl phosphate. 2 ATP + L-Glutamine + HCO3- + H2O <=> 2 ADP + Orthophosphate + L-Glutamate + Carbamoyl phosphate (R00575, EC 6.3.5.5). Catalysed by carbamoyl-phosphate synthase large subunit: carB (C2138_06740); carbamoyl-phosphate synthase small subunit: C2138_06745.
3) Carbamoyl phosphate => L-Citrulline. Carbamoyl phosphate + L-Ornithine <=> Orthophosphate + L-Citrulline (R01398, EC 2.1.3.3). Catalysed by ornithine carbamoyltransferase: argF (C2138_04680).
4) L-Citrulline => N-(L-Arginino)succinate. ATP + L-Citrulline + L-Aspartate <=> AMP + Diphosphate + N-(L-Arginino)succinate (R01954, EC 6.3.4.5). Catalysed by argininosuccinate synthase: C2138_12390.
5) N-(L-Arginino)succinate => L-Arginine. N-(L-Arginino)succinate <=> Fumarate + L-Arginine (R01086, EC 4.3.2.1). Catalysed by argininosuccinate lyase: argH (C2138_04685).
6) L-Arginine => CO2 + Ammonia. L-Arginine + 2 H2O <=> L-Ornithine + CO2 + 2 Ammonia (R13308, EC 3.5.3.27). Catalysed by arginine dihydrolase: C2138_00315.

[Ornithine biosynthesis, glutamate => ornithine (module M00028, complete in this genome)]
1) L-Glutamate => N-Acetyl-L-glutamate. Acetyl-CoA + L-Glutamate <=> CoA + N-Acetyl-L-glutamate (R00259, EC 2.3.1.1). Catalysed by amino-acid N-acetyltransferase: C2138_11385; glutamate N-acetyltransferase / amino-acid N-acetyltransferase: C2138_04665.
2) N-Acetyl-L-glutamate => N-Acetyl-L-glutamate 5-phosphate. ATP + N-Acetyl-L-glutamate <=> ADP + N-Acetyl-L-glutamate 5-phosphate (R02649, EC 2.7.2.8). Catalysed by acetylglutamate kinase: argB (C2138_04670).
3) N-Acetyl-L-glutamate 5-phosphate => N-Acetyl-L-glutamate 5-semialdehyde. N-Acetyl-L-glutamate 5-semialdehyde + Orthophosphate + NADP+ <=> N-Acetyl-L-glutamate 5-phosphate + NADPH + H+ (R03443, EC 1.2.1.38). Catalysed by N-acetyl-gamma-glutamyl-phosphate reductase: C2138_04660.
4) N-Acetyl-L-glutamate 5-semialdehyde => N-Acetylornithine. N-Acetylornithine + 2-Oxoglutarate <=> N-Acetyl-L-glutamate 5-semialdehyde + L-Glutamate (R02283, EC 2.6.1.11). Catalysed by acetylornithine/N-succinyldiaminopimelate aminotransferase: C2138_04675.
5) N-Acetylornithine <=> L-Ornithine. N-Acetylornithine + L-Glutamate <=> L-Ornithine + N-Acetyl-L-glutamate (R02282, EC 2.3.1.35). Catalysed by glutamate N-acetyltransferase / amino-acid N-acetyltransferase: C2138_04665.

[Further reactions]
L-Arginine => L-Ornithine + Urea. L-Arginine + H2O <=> L-Ornithine + Urea (R00551, EC 3.5.3.1). Catalysed by arginase: C2138_03885.
L-Glutamate <=> Ammonia. L-Glutamate + NADP+ + H2O <=> 2-Oxoglutarate + Ammonia + NADPH + H+ (R00248, EC 1.4.1.4). Catalysed by glutamate dehydrogenase (NADP+): C2138_07160.
L-Glutamine => Ammonia. L-Glutamine + H2O <=> L-Glutamate + Ammonia (R00256, EC 3.5.1.2, 6.3.5.5). Catalysed by carbamoyl-phosphate synthase large subunit: carB; carbamoyl-phosphate synthase small subunit: C2138_06745; phosphoribosylformylglycinamidine synthase subunit PurQ / glutaminase: C2138_12140.
Urea => Ammonia + HCO3-. Urea + 2 H2O <=> HCO3- + 2 Ammonia (R13420, EC 3.5.1.5). Catalysed by urease subunit alpha: C2138_05215, ureC (C2138_04885); urease subunit beta: ureB (C2138_05210), C2138_04880; urease subunit gamma: C2138_05205, C2138_04870.
2-Oxoglutarate => L-Glutamate. L-Aspartate + 2-Oxoglutarate <=> Oxaloacetate + L-Glutamate (R00355, EC 2.6.1.1). Catalysed by aspartate aminotransferase: C2138_10715.

[Modules complete in this genome]
Ornithine biosynthesis, glutamate => ornithine (M00028)
Arginine biosynthesis, ornithine => arginine (M00844)
Ornithine-ammonia cycle (M00978)
